superpathway of glyoxylate cycle and fatty acid degradation

Organism: Salvia miltiorrhiza Bunge
Source: RedsageCyc enzyme list, placed on PMN pathways by enzyme name (computationally predicted pathway/genome database)

Identifier: PWY-561
Pathway class: Generation of Precursor Metabolites and Energy
Sub-pathways: glyoxylate cycle; fatty acid β-oxidation II (peroxisome)
Linked pathways: phosphoenolpyruvate -> gluconeogenesis I
Evidence in the reference record: computational

Summary (from the reference record of this pathway):
General Information: This superpathway links the conversion of fatty acids to carbohydrates. The conversion via glyoxylate cycle has been studied primarily in oil seed plants such as castor bean, peanut, sunflower, oilseed rape and the model plant Arabidopsis thaliana where lipids rather than carbohydrates are the major seed storage reserve. In this process fatty acids are converted to soluble carbohydrates, normally sucrose, which is subsequently translocated from lipid storage cells such as seed endosperm to growing seedlings. In some oilseed plants, such as Arabidopsis, which store lipids mainly in cotyledons of embryo instead of in endosperms, the conversion of lipids to sucrose for translocation is less significant. Some evidence suggests that stored lipids are involved in respiration by filling in the TCA cycle with intermediate products of the glyoxylate cycle [PMID 11173291]. At the onset of seed germination, lipids are broken down to fatty acids in the lipid bodies. The derived fatty acids then enter the glyoxysomes, which are specialized form of peroxisomes only present temporarily during seed germination. Within the glyoxysomes, fatty acids are broken down to Acetyl-CoA through fatty acid β-oxidation II (core pathway). Acetyl-CoA then enters the glyoxylate cycle. The net result of the glyoxylate cycle is the conversion of two molecules of acetyl-CoA to one succinate molecule. Succinate is believed to diffuse out of the glyoxysome and is converted to malate in the mitochondrion by sharing some same reactions of the TCA cycle. In the cytosol, malate is further converted to oxaloacetate and enters the gluconeogenesis pathway to produce glucose and ultimately sucrose.

Steps:
1. fumarate + H2O <=> (S)-malate (EC 4.2.1.2; FUMHYDR-RXN)
   enzyme: fumarase C, encoded by SMIL_00017250
   follows step 13
[fatty acid β-oxidation II (peroxisome)]
2. a 2,3,4-saturated fatty acid + coenzyme A + ATP => a 2,3,4-saturated fatty acyl CoA + diphosphate + AMP (EC 6.2.1; ACYLCOASYN-RXN)
   no enzyme is linked to this step in the database
3. a 2,3,4-saturated fatty acyl CoA + dioxygen => a (2E)-2-enoyl-CoA + hydrogen peroxide (EC 1.3.3.6; RXN-11026)
   enzyme: acyl-CoA oxidase, encoded by SMIL_00027098, SMIL_00021488, SMIL_00025385, SMIL_00005874, SMIL_00023871
4. a (2E)-2-enoyl-CoA + H2O <=> a 2,3,4-saturated (3S)-3-hydroxyacyl-CoA (EC 4.2.1.17; ENOYL-COA-HYDRAT-RXN)
   enzyme: enoyl-CoA hydratase, encoded by SMIL_00023266, SMIL_00018167, SMIL_00023576, SMIL_00004376
5. a 2,3,4-saturated (3S)-3-hydroxyacyl-CoA + NAD+ <=> a 2,3,4-saturated 3-oxoacyl-CoA + NADH + H+ (EC 1.1.1.35; OHACYL-COA-DEHYDROG-RXN)
   enzyme: 3-hydroxyacyl-CoA dehydrogenase, encoded by SMIL_00015781, SMIL_00002358, SMIL_00002359, SMIL_00023576
6. a 2,3,4-saturated 3-oxoacyl-CoA + coenzyme A => a 2,3,4-saturated fatty acyl CoA + acetyl-CoA (EC 2.3.1.16; KETOACYLCOATHIOL-RXN)
   enzyme: Acetyl-CoA C-acyltransferase, encoded by SMIL_00030406, SMIL_00022001, SMIL_00010450, SMIL_00009587
[glyoxylate cycle]
7. acetyl-CoA + H2O + oxaloacetate => citrate + coenzyme A + H+ (EC 2.3.3.3, 2.3.3.16, 2.3.3.1; CITSYN-RXN)
   enzyme: citrate synthase, encoded by SMIL_00025217, SMIL_00016755, SMIL_00002348
   follows step 12
8. citrate <=> cis-aconitate + H2O (EC 4.2.1.3; ACONITATEDEHYDR-RXN)
   enzyme: aconitase, encoded by SMIL_00024667, SMIL_00024668, SMIL_00004562
9. cis-aconitate + H2O <=> D-threo-isocitrate (EC 4.2.1.3; ACONITATEHYDR-RXN)
   enzyme: aconitase, encoded by SMIL_00024667, SMIL_00024668, SMIL_00004562
10. D-threo-isocitrate => glyoxylate + succinate (EC 4.1.3.1; ISOCIT-CLEAV-RXN)
   enzyme: isocitrate lyase, encoded by SMIL_00004556
11. acetyl-CoA + H2O + glyoxylate => H+ + (S)-malate + coenzyme A (EC 2.3.3.9; MALSYN-RXN)
   enzyme: malate synthase A, encoded by SMIL_00008245, SMIL_00010491, SMIL_00027656, SMIL_00027657, SMIL_00012210
12. (S)-malate + NAD+ <=> oxaloacetate + NADH + H+ (EC 1.1.1.37; MALATE-DEH-RXN)
   enzyme: malate dehydrogenase, encoded by SMIL_00028945, SMIL_00023364, SMIL_00008330, SMIL_00030129, SMIL_00004759, SMIL_00015517, SMIL_00019952, SMIL_00012365, SMIL_00012606, SMIL_00011429, SMIL_00030325, SMIL_00017598, SMIL_00017907, SMIL_00027468, SMIL_00017025, SMIL_00000496, SMIL_00001732, SMIL_00018166, SMIL_00025759, SMIL_00027360, SMIL_00027329, SMIL_00028588
13. an electron-transfer quinone + succinate [in] <=> an electron-transfer quinol + fumarate [in] (EC 1.3.5.1; RXN-14971; location: inner membrane (sensu Gram-negative Bacteria))
   enzyme: succinate dehydrogenase, encoded by SMIL_00019734, SMIL_00018152, SMIL_00019037, SMIL_00024757, SMIL_00005077, SMIL_00017484, SMIL_00003333, SMIL_00006818
   follows step 10
14. oxaloacetate + ATP <=> CO2 + phosphoenolpyruvate + ADP (EC 4.1.1.49; PEPCARBOXYKIN-RXN)
   enzyme: phosphoenolpyruvate carboxykinase (ATP), encoded by SMIL_00006873, SMIL_00000312, SMIL_00001202
   follows step 12

Genes (62): SMIL_00017250, SMIL_00027098, SMIL_00021488, SMIL_00025385, SMIL_00005874, SMIL_00023871, SMIL_00023266, SMIL_00018167, SMIL_00023576, SMIL_00004376, SMIL_00015781, SMIL_00002358, SMIL_00002359, SMIL_00030406, SMIL_00022001, SMIL_00010450, SMIL_00009587, SMIL_00025217, SMIL_00016755, SMIL_00002348, SMIL_00024667, SMIL_00024668, SMIL_00004562, SMIL_00004556, SMIL_00008245, SMIL_00010491, SMIL_00027656, SMIL_00027657, SMIL_00012210, SMIL_00028945, SMIL_00023364, SMIL_00008330, SMIL_00030129, SMIL_00004759, SMIL_00015517, SMIL_00019952, SMIL_00012365, SMIL_00012606, SMIL_00011429, SMIL_00030325, SMIL_00017598, SMIL_00017907, SMIL_00027468, SMIL_00017025, SMIL_00000496, SMIL_00001732, SMIL_00018166, SMIL_00025759, SMIL_00027360, SMIL_00027329, SMIL_00028588, SMIL_00019734, SMIL_00018152, SMIL_00019037, SMIL_00024757, SMIL_00005077, SMIL_00017484, SMIL_00003333, SMIL_00006818, SMIL_00006873, SMIL_00000312, SMIL_00001202
